Glutathione metabolism in Pseudotamlana carrageenivorans

Class: Sulfur metabolism. Proteins placed by automatic annotation (unreviewed entries).

Member: gamma-glutamyltransferase (EC 2.3.2.2); glutathione gamma-glutamate hydrolase (EC 3.4.19.13). Genes: ggt (C1A40_15815, A0A2I7SLN1)
  an N-terminal (5-L-glutamyl)-[peptide] + an alpha-amino acid = 5-L-glutamyl amino acid + an N-terminal L-alpha-aminoacyl-[peptide] [RHEA:23904]
  glutathione + H2O = L-cysteinylglycine + L-glutamate [RHEA:28807]
  an S-substituted glutathione + H2O = an S-substituted L-cysteinylglycine + L-glutamate [RHEA:59468]
